Pathway: Glycolysis / Gluconeogenesis - Oligella ureolytica
KEGG pathway oue00010
Organism: Oligella ureolytica (Prokaryotes > Bacteria > Betaproteobacteria > Oligella)
Genes are placed on KEGG's reference pathway by orthology. The organism may not use every step.
Class: Metabolism > Carbohydrate metabolism

Pyruvate oxidation, pyruvate => acetyl-CoA (module M00307, complete in this genome)
(1) Pyruvate + Thiamin diphosphate => 2-(alpha-Hydroxyethyl)thiamine diphosphate. Pyruvate + Thiamin diphosphate <=> 2-(alpha-Hydroxyethyl)thiamine diphosphate + CO2 (R00014, EC 1.2.4.1). Catalysed by pyruvate dehydrogenase E1 component: aceE (I6G29_00740).
(2) 2-(alpha-Hydroxyethyl)thiamine diphosphate + Enzyme N6-(lipoyl)lysine <=> [Dihydrolipoyllysine-residue acetyltransferase] S-acetyldihydrolipoyllysine + Thiamin diphosphate (R03270, EC 1.2.4.1). Catalysed by pyruvate dehydrogenase E1 component: aceE.
(3) [Dihydrolipoyllysine-residue acetyltransferase] S-acetyldihydrolipoyllysine <=> Acetyl-CoA + Enzyme N6-(dihydrolipoyl)lysine. Acetyl-CoA + Enzyme N6-(dihydrolipoyl)lysine <=> CoA + [Dihydrolipoyllysine-residue acetyltransferase] S-acetyldihydrolipoyllysine (R02569, EC 2.3.1.12). Catalysed by pyruvate dehydrogenase E2 component (dihydrolipoyllysine-residue acetyltransferase): aceF (I6G29_00735).
- Alternative to steps 1-3: Pyruvate => Acetyl-CoA. Pyruvate + CoA + NAD+ <=> Acetyl-CoA + CO2 + NADH + H+ (R00209, EC 1.2.1.104). Catalysed by pyruvate dehydrogenase E1 component: aceE; dihydrolipoyl dehydrogenase: lpdA (I6G29_00730), lpdA (I6G29_03815), I6G29_09175; pyruvate dehydrogenase E2 component (dihydrolipoyllysine-residue acetyltransferase): aceF.
(4) Enzyme N6-(dihydrolipoyl)lysine <=> Enzyme N6-(lipoyl)lysine. Enzyme N6-(dihydrolipoyl)lysine + NAD+ <=> Enzyme N6-(lipoyl)lysine + NADH + H+ (R07618, EC 1.8.1.4). Catalysed by dihydrolipoyl dehydrogenase: lpdA, I6G29_09175.

Gluconeogenesis, oxaloacetate => fructose-6P (module M00003, partly present)
(1) Oxaloacetate => Phosphoenolpyruvate. Reaction R00431 or R00726 or R00341. No gene is listed for this step.
(2) Phosphoenolpyruvate <=> 2-Phospho-D-glycerate. 2-Phospho-D-glycerate <=> Phosphoenolpyruvate + H2O (R00658, EC 4.2.1.11). Catalysed by enolase 1/2/3: eno (I6G29_01150).
(3) 2-Phospho-D-glycerate <=> 3-Phospho-D-glycerate (R01518, EC 5.4.2.11). Catalysed by 2,3-bisphosphoglycerate-dependent phosphoglycerate mutase: gpmA (I6G29_09410); 2,3-bisphosphoglycerate-dependent phosphoglycerate mutase: I6G29_03435.
(4) 3-Phospho-D-glycerate <=> 3-Phospho-D-glyceroyl phosphate. ATP + 3-Phospho-D-glycerate <=> ADP + 3-Phospho-D-glyceroyl phosphate (R01512, EC 2.7.2.3). Catalysed by phosphoglycerate kinase: I6G29_03900.
(5) 3-Phospho-D-glyceroyl phosphate <=> D-Glyceraldehyde 3-phosphate. D-Glyceraldehyde 3-phosphate + Orthophosphate + NAD+ <=> 3-Phospho-D-glyceroyl phosphate + NADH + H+ (R01061, EC 1.2.1.12). Catalysed by glyceraldehyde 3-phosphate dehydrogenase (phosphorylating): gap (I6G29_03905).
(6) D-Glyceraldehyde 3-phosphate <=> Glycerone phosphate (R01015, EC 5.3.1.1). Catalysed by triosephosphate isomerase (TIM): I6G29_03105.
(7) Glycerone phosphate + D-Glyceraldehyde 3-phosphate <=> D-Fructose 1,6-bisphosphate. D-Fructose 1,6-bisphosphate <=> Glycerone phosphate + D-Glyceraldehyde 3-phosphate (R01068, EC 4.1.2.13). Catalysed by fructose-bisphosphate aldolase, class II: I6G29_10765.
(8) D-Fructose 1,6-bisphosphate => D-Fructose 6-phosphate. D-Fructose 1,6-bisphosphate + H2O <=> D-Fructose 6-phosphate + Orthophosphate (R00762, EC 3.1.3.11). Catalysed by fructose-1,6-bisphosphatase I: I6G29_03300.

Further reactions
- alpha-D-Glucose 6-phosphate <=> D-Fructose 6-phosphate (R13199, EC 5.3.1.9). Catalysed by glucose-6-phosphate isomerase: pgi (I6G29_08760).
- alpha-D-Glucose 6-phosphate <=> beta-D-Glucose 6-phosphate (R02739, EC 5.3.1.9). Catalysed by glucose-6-phosphate isomerase: pgi.
- alpha-D-Glucose 6-phosphate <=> beta-D-Fructose 6-phosphate (R02740, EC 5.3.1.9). Catalysed by glucose-6-phosphate isomerase: pgi.
- Pyruvate <=> Phosphoenolpyruvate. ATP + Pyruvate + H2O <=> AMP + Phosphoenolpyruvate + Orthophosphate (R00199, EC 2.7.9.2). Catalysed by pyruvate, water dikinase: ppsA (I6G29_00600).
- Acetate => Acetyl-CoA. ATP + Acetate + CoA <=> AMP + Diphosphate + Acetyl-CoA (R00235, EC 6.2.1.1). Catalysed by acetyl-CoA synthetase: I6G29_04595, I6G29_12645.
- Acetaldehyde <=> Acetate. Acetaldehyde + NADP+ + H2O <=> Acetate + NADPH + H+ (R00711, EC 1.2.1.-). Catalysed by aldehyde dehydrogenase: I6G29_11735.
- Ethanol <=> Acetaldehyde. Ethanol + NAD+ <=> Acetaldehyde + NADH + H+ (R00754, EC 1.1.1.1). Catalysed by S-(hydroxymethyl)glutathione dehydrogenase / alcohol dehydrogenase: I6G29_11310; alcohol dehydrogenase: yiaY (I6G29_08055).
- D-Glucose 1-phosphate <=> alpha-D-Glucose 6-phosphate (R00959, EC 5.4.2.2). Catalysed by phosphomannomutase / phosphoglucomutase: I6G29_04545.

Modules complete in this genome
- Pyruvate oxidation, pyruvate => acetyl-CoA (M00307)
